# Streptomycin biosynthesis - Desulfotalea psychrophila
KEGG pathway dps00521
Organism: Desulfotalea psychrophila (Prokaryotes > Bacteria > Thermodesulfobacteriota > Desulfotalea)
Projected from a reference pathway through KEGG orthologs, so not all of it need apply to this organism.
Class: Metabolism > Biosynthesis of other secondary metabolites

Streptomycin is an aminocyclitol-aminoglycoside antibiotic produced by Streptomyces griseus. Streptomycin consists of aminocyclitol (streptidine), 6-deoxyhexose (streptose), and N-methyl-L-glucosamine moieties, which are formed by independent biosynthetic pathways. All of the moieties are derived from D-glucose. The streptidine moiety is synthesized via myo-inositol, which is then oxidized at C-1 and transaminated to give scyllo-inosamine. After phosphorylation, the compound is transamidinated by arginine. The same procedure is repeated at the C-3 position. The streptose moiety is made from D-glucose via a dTDP-glucose pathway. The exact biosynthetic route for the N-methyl-L-glucosamine moiety is unknown, though the biosynthetic gene cluster have been proposed.

[dTDP-L-Rha biosynthesis, Glc-1P => dTDP-L-Rha (module M00793, complete in this genome)]
1) D-Glucose 1-phosphate => dTDP-glucose. dTTP + D-Glucose 1-phosphate <=> Diphosphate + dTDP-glucose (R02328, EC 2.7.7.24). Catalysed by glucose-1-phosphate thymidylyltransferase: DP0044, DP2221.
2) dTDP-glucose => dTDP-4-oxo-6-deoxy-D-glucose. dTDP-glucose <=> dTDP-4-oxo-6-deoxy-D-glucose + H2O (R06513, EC 4.2.1.46). Catalysed by dTDP-glucose 4,6-dehydratase: DP0045, DP2220.
3) dTDP-4-oxo-6-deoxy-D-glucose <=> dTDP-4-dehydro-beta-L-rhamnose (R06514, EC 5.1.3.13). Catalysed by dTDP-4-dehydrorhamnose 3,5-epimerase: DP2223.
4) dTDP-4-dehydro-beta-L-rhamnose => dTDP-L-rhamnose. dTDP-L-rhamnose + NADP+ <=> dTDP-4-dehydro-beta-L-rhamnose + NADPH + H+ (R02777, EC 1.1.1.133). Catalysed by dTDP-4-dehydrorhamnose reductase: DP2222.

[Further reactions]
  D-Glucose => D-Glucose 6-phosphate. ATP + D-Glucose <=> ADP + D-Glucose 6-phosphate (R00299, EC 2.7.1.2). Catalysed by glucokinase: DP1060.

[Compounds on the reference map, across all species]
D-Glucose; D-Glucose 6-phosphate; D-Glucose 1-phosphate; myo-Inositol; Streptomycin; dTDP-4-dehydro-beta-L-rhamnose; 2,4,6/3,5-Pentahydroxycyclohexanone; dTDP-glucose; Streptidine 6-phosphate; Streptomycin 6-phosphate; 1-Amino-1-deoxy-scyllo-inositol; Dihydrostreptomycin 6-phosphate; 1-Amino-1-deoxy-scyllo-inositol 4-phosphate; 1-Guanidino-1-deoxy-scyllo-inositol 4-phosphate; 1D-1-Guanidino-3-amino-1,3-dideoxy-scyllo-inositol; dTDP-L-rhamnose; dTDP-L-dihydrostreptose; 1D-myo-Inositol 3-phosphate; 1-Guanidino-1-deoxy-scyllo-inositol; 1D-1-Guanidino-1-deoxy-3-dehydro-scyllo-inositol; O-(1->4)-alpha-L-Dihydrostreptosyl-streptidine 6-phosphate; NDP-N-methyl-L-glucosamine; N1-Amidinostreptamine 6-phosphate; dTDP-4-oxo-6-deoxy-D-glucose

[Modules complete in this genome]
  dTDP-L-Rha biosynthesis, Glc-1P => dTDP-L-Rha (M00793)

[Related pathways]
  Polyketide sugar unit biosynthesis
